Toluene degradation - Bosea sp. PAMC 26642
KEGG pathway bop00623
Organism: Bosea sp. PAMC 26642 (Prokaryotes > Bacteria > Alphaproteobacteria > Allobosea)
The steps and any description are KEGG's general ones. This genome's genes are matched to them by orthology.
Class: Metabolism > Xenobiotics biodegradation and metabolism

## Reactions
- 3-Methyl-cis,cis-hexadienedioate => 4-Methylmuconolactone. 4-Methylmuconolactone <=> 3-Methyl-cis,cis-hexadienedioate (R05300, EC 5.5.1.1). Catalysed by muconate cycloisomerase: AXW83_04905.
- 3-Methyl-cis,cis-hexadienedioate <=> 3-Methylmuconolactone (R09229, EC 5.5.1.1). Catalysed by muconate cycloisomerase: AXW83_04905.
- 3-Chloro-2-methyldienelactone => 3-Chloro-2-methylmaleylacetate. 3-Chloro-2-methyldienelactone + H2O <=> 3-Chloro-2-methylmaleylacetate (R09220, EC 3.1.1.45). Catalysed by carboxymethylenebutenolidase: AXW83_05005, AXW83_17545, AXW83_12820, AXW83_24190.
- 2-Chloro-5-methyl-cis-dienelactone => 2-Chloro-5-methylmaleylacetate. 2-Chloro-5-methyl-cis-dienelactone + H2O <=> 2-Chloro-5-methylmaleylacetate (R09222, EC 3.1.1.45). Catalysed by carboxymethylenebutenolidase: AXW83_05005, AXW83_17545, AXW83_12820, AXW83_24190.
- 2-Chloro-5-methylmaleylacetate => 5-Methylmaleylacetate. 2-Chloro-5-methylmaleylacetate + NADH + H+ <=> 5-Methylmaleylacetate + NAD+ + Hydrochloric acid (R09223, EC 1.3.1.32). Catalysed by maleylacetate reductase: AXW83_15385.
- 5-Methylmaleylacetate => 2-Methyl-3-oxoadipate. 5-Methylmaleylacetate + NADH + H+ <=> 2-Methyl-3-oxoadipate + NAD+ (R09224, EC 1.3.1.32). Catalysed by maleylacetate reductase: AXW83_15385.
